A KEGG organism pathway
Organism: Thiomicrospira aerophila (Prokaryotes > Bacteria > other Gammaproteobacteria > Thiomicrospira)
Derived from the reference map by orthology, which does not show that the pathway is active here.

Reaction sequence 1:
Step 1: Phosphoenolpyruvate + D-Erythrose 4-phosphate => 2-Dehydro-3-deoxy-D-arabino-heptonate 7-phosphate. Phosphoenolpyruvate + D-Erythrose 4-phosphate + H2O <=> 2-Dehydro-3-deoxy-D-arabino-heptonate 7-phosphate + Orthophosphate (R01826, EC 2.5.1.54). Catalysed by 3-deoxy-7-phosphoheptulonate synthase: THIAE_03745.
Step 2: 2-Dehydro-3-deoxy-D-arabino-heptonate 7-phosphate => 3-Dehydroquinate. 2-Dehydro-3-deoxy-D-arabino-heptonate 7-phosphate <=> 3-Dehydroquinate + Orthophosphate (R03083, EC 4.2.3.4). Catalysed by 3-dehydroquinate synthase: THIAE_00495.
Step 3: 3-Dehydroquinate <=> 3-Dehydroshikimate. 3-Dehydroquinate <=> 3-Dehydroshikimate + H2O (R03084, EC 4.2.1.10). Catalysed by 3-dehydroquinate dehydratase II: THIAE_08085.
Step 4: 3-Dehydroshikimate <=> Shikimate. Shikimate + NADP+ <=> 3-Dehydroshikimate + NADPH + H+ (R02413, EC 1.1.1.25). Catalysed by shikimate dehydrogenase: aroE (THIAE_00340).
Step 5: Shikimate => Shikimate 3-phosphate. ATP + Shikimate <=> ADP + Shikimate 3-phosphate (R02412, EC 2.7.1.71). Catalysed by shikimate kinase: aroK (THIAE_00490).
Step 6: Shikimate 3-phosphate <=> 5-O-(1-Carboxyvinyl)-3-phosphoshikimate. Phosphoenolpyruvate + Shikimate 3-phosphate <=> Orthophosphate + 5-O-(1-Carboxyvinyl)-3-phosphoshikimate (R03460, EC 2.5.1.19). Catalysed by 3-phosphoshikimate 1-carboxyvinyltransferase: THIAE_04890.
Step 7: 5-O-(1-Carboxyvinyl)-3-phosphoshikimate => Chorismate. 5-O-(1-Carboxyvinyl)-3-phosphoshikimate <=> Chorismate + Orthophosphate (R01714, EC 4.2.3.5). Catalysed by chorismate synthase: THIAE_07785.

Reaction sequence 2:
Step 1: Chorismate => Anthranilate. Chorismate + Ammonia <=> Anthranilate + Pyruvate + H2O (R00985, EC 4.1.3.27). Catalysed by anthranilate synthase component I: THIAE_00625; anthranilate synthase component II: THIAE_00630. Alternatively: Chorismate + L-Glutamine <=> Anthranilate + Pyruvate + L-Glutamate (R00986, EC 4.1.3.27). Catalysed by anthranilate synthase component I: THIAE_00625; anthranilate synthase component II: THIAE_00630.
Step 2: Anthranilate <=> N-(5-Phospho-D-ribosyl)anthranilate. N-(5-Phospho-D-ribosyl)anthranilate + Diphosphate <=> Anthranilate + 5-Phospho-alpha-D-ribose 1-diphosphate (R01073, EC 2.4.2.18). Catalysed by anthranilate phosphoribosyltransferase: trpD (THIAE_00635).
Step 3: N-(5-Phospho-D-ribosyl)anthranilate <=> 1-(2-Carboxyphenylamino)-1-deoxy-D-ribulose 5-phosphate (R03509, EC 5.3.1.24). Catalysed by phosphoribosylanthranilate isomerase: THIAE_06445.
Step 4: 1-(2-Carboxyphenylamino)-1-deoxy-D-ribulose 5-phosphate <=> Indoleglycerol phosphate. 1-(2-Carboxyphenylamino)-1-deoxy-D-ribulose 5-phosphate <=> Indoleglycerol phosphate + CO2 + H2O (R03508, EC 4.1.1.48). Catalysed by indole-3-glycerol phosphate synthase: trpC (THIAE_00640).
Step 5: Indoleglycerol phosphate <=> L-Tryptophan. L-Serine + Indoleglycerol phosphate <=> L-Tryptophan + D-Glyceraldehyde 3-phosphate + H2O (R02722, EC 4.2.1.20). Catalysed by tryptophan synthase alpha chain: trpA (THIAE_06435); tryptophan synthase beta chain: THIAE_06440.

Reaction sequence 3:
Step 1: Chorismate <=> Prephenate (R01715, EC 5.4.99.5). Catalysed by chorismate mutase / prephenate dehydratase: THIAE_04875.
Step 2: Prephenate <=> 3-(4-Hydroxyphenyl)pyruvate. Prephenate + NAD+ <=> 3-(4-Hydroxyphenyl)pyruvate + CO2 + NADH + H+ (R01728, EC 1.3.1.12). Catalysed by prephenate dehydrogenase: THIAE_04885.
Step 3: 3-(4-Hydroxyphenyl)pyruvate <=> L-Tyrosine. L-Tyrosine + 2-Oxoglutarate <=> 3-(4-Hydroxyphenyl)pyruvate + L-Glutamate (R00734, EC 2.6.1.1, 2.6.1.9). Catalysed by aspartate aminotransferase: THIAE_09190; histidinol-phosphate aminotransferase: THIAE_04880, THIAE_07565.

Further reactions:
* Prephenate => Phenylpyruvate. Prephenate <=> Phenylpyruvate + H2O + CO2 (R01373, EC 4.2.1.51). Catalysed by chorismate mutase / prephenate dehydratase: THIAE_04875.
* Phenylpyruvate <=> L-Phenylalanine. L-Phenylalanine + 2-Oxoglutarate <=> Phenylpyruvate + L-Glutamate (R00694, EC 2.6.1.1, 2.6.1.9). Catalysed by aspartate aminotransferase: THIAE_09190; histidinol-phosphate aminotransferase: THIAE_04880, THIAE_07565.
* L-Arogenate => L-Phenylalanine. L-Arogenate <=> L-Phenylalanine + H2O + CO2 (R00691, EC 4.2.1.51). Catalysed by chorismate mutase / prephenate dehydratase: THIAE_04875.
* Indoleglycerol phosphate <=> Indole. Indoleglycerol phosphate <=> Indole + D-Glyceraldehyde 3-phosphate (R02340, EC 4.2.1.20). Catalysed by tryptophan synthase alpha chain: trpA; tryptophan synthase beta chain: THIAE_06440.
* Indole => L-Tryptophan. L-Serine + Indole <=> L-Tryptophan + H2O (R00674, EC 4.2.1.20). Catalysed by tryptophan synthase alpha chain: trpA; tryptophan synthase beta chain: THIAE_06440.

Compounds on the reference map, across all species:
Phosphoenolpyruvate; L-Tryptophan; L-Phenylalanine; L-Tyrosine; Anthranilate; 5-Phospho-alpha-D-ribose 1-diphosphate; Phenylpyruvate; 3,4-Dihydroxybenzoate; Chorismate; Prephenate; D-Erythrose 4-phosphate; Quinate; D-Fructose 1,6-bisphosphate; L-Aspartate 4-semialdehyde; Indole; Shikimate; 3-Hydroxybenzoate; L-Arogenate; 3-Dehydroquinate; D-Fructose 1-phosphate; 3-(4-Hydroxyphenyl)pyruvate; 5-O-(1-Carboxyvinyl)-3-phosphoshikimate; 1-(2-Carboxyphenylamino)-1-deoxy-D-ribulose 5-phosphate; 3-Dehydroshikimate; Shikimate 3-phosphate; Indoleglycerol phosphate; N-(5-Phospho-D-ribosyl)anthranilate; 2-Dehydro-3-deoxy-D-arabino-heptonate 7-phosphate; 6-Deoxy-5-ketofructose 1-phosphate; 2-Amino-3,7-dideoxy-D-threo-hept-6-ulosonic acid; L-Homophenylalanine; 2-Oxo-4-phenylbutyric acid; 2-Benzylmalic acid; 3-Benzylmalic acid; (4R,5R)-4,5-Dihydroxycyclohexa-1(6),2-diene-1-carboxylate

This pathway is Phenylalanine, tyrosine and tryptophan biosynthesis - Thiomicrospira aerophila.
KEGG pathway tao00400
Class: Metabolism > Amino acid metabolism

Modules complete in this genome:
* Shikimate pathway, phosphoenolpyruvate + erythrose-4P => chorismate (M00022)
* Tryptophan biosynthesis, chorismate => tryptophan (M00023)

Related pathways:
* Glycolysis / Gluconeogenesis; Pentose phosphate pathway; Ubiquinone and other terpenoid-quinone biosynthesis; Tyrosine metabolism; Phenylalanine metabolism; Tryptophan metabolism; Carbon fixation by Calvin cycle; Folate biosynthesis
